4 hydroxyphenylacetate catabolism in Idiomarina xiamenensis 10 D 4
Subsystem of EMBL GEMs Idiomarina xiamenensis 10 D 4, a genome-scale metabolic model of Idiomarina xiamenensis 10 D 4. It holds 4 reactions and 1 gene.
The model file names no subsystems; reactions are grouped by the subsystem or pathway that their identifiers have in BiGG, VMH, KEGG or MetaCyc, so a group may be only a fragment of its pathway.

reaction | equation | compartment | EC | gene rule | PMID
4HOXPACMOF: 4 hydroxyphenylacetate 3 monooxygenase FADH2 | FADH2 + O2 + 4-Hydroxyphenylacetate → FAD + H2O + 3-4-Dihydroxyphenylacetate | cytosol | 1.14.14.9 | - | -
DHPDO: 3 4 dihydroxyphenylacetate 2 3 dioxygenase | O2 + 3-4-Dihydroxyphenylacetate → H+ + 2-Hydroxy-5-carboxymethylmuconate-Semialdehyde | cytosol | 1.13.11.15 | - | -
CMHMI: 5 carboxymethyl 2 hydroxymuconate delta isomerase | 5-Carboxymethyl-2-hydroxymuconate → 5-Carboxy-2-oxohept-3-enedioate | cytosol | 5.3.3.10 | - | -
OPTCCL: 5 carboxy 2 oxohept 3 enedioate decarboxylation | H+ + 5-Carboxy-2-oxohept-3-enedioate → CO2 + 2-Hydroxyhepta-2-4-dienedioate | cytosol | - | WP_008489173.1 | -